Wybutosine-tRNA(Phe) biosynthesis in Lineolata rhizophorae

Class: tRNA modification. Proteins placed by automatic annotation (unreviewed entries).

Member: tRNA 4-demethylwyosine synthase (AdoMet-dependent) (EC 4.1.3.44). Genes: BDY21DRAFT_409767 (A0A6A6P546)
  N(1)-methylguanosine(37) in tRNA(Phe) + pyruvate + S-adenosyl-L-methionine = 4-demethylwyosine(37) in tRNA(Phe) + 5'-deoxyadenosine + L-methionine + CO2 + H2O [RHEA:36347]
